Organism: Homo sapiens

Components:
1. WDPCP (WD repeat-containing and planar cell polarity effector protein fritz homolog, UniProt O95876)
2. OSBPL9 (Oxysterol-binding protein-related protein 9, UniProt Q96SU4)
3. FUZ (Protein fuzzy homolog, UniProt Q9BT04)
4. CPLANE2 (Ciliogenesis and planar polarity effector 2, UniProt Q9BU20)
5. OSBPL11 (Oxysterol-binding protein-related protein 11, UniProt Q9BXB4)
6. INTU (Protein inturned, UniProt Q9ULD6)

hu.MAP: huMAP3_03880.1
Evidence: machine learning method evidence used in automatic assertion (ECO:0008004)

Complex: Predicted complex CPLANE2-FUZ-INTU-OSBPL11 and others
Complex Portal accession: CPX-15614